Neomycin, kanamycin and gentamicin biosynthesis - Micromonospora chalcea
KEGG pathway mchl00524
Organism: Micromonospora chalcea (Prokaryotes > Bacteria > Actinomycetota > Micromonospora)
Derived from the reference map by orthology, which does not show that the pathway is active here.
Class: Metabolism > Biosynthesis of other secondary metabolites

## Reactions
  D-Glucose => D-Glucose 6-phosphate. ATP + D-Glucose <=> ADP + D-Glucose 6-phosphate (R00299, EC 2.7.1.2). Catalysed by glucokinase: PVK74_03630, PVK74_11035, PVK74_12860, PVK74_19040, PVK74_27905.
  2-Deoxy-scyllo-inosose => 2-Deoxy-scyllo-inosamine. 2-Deoxy-scyllo-inosose + L-Glutamine <=> 2-Deoxy-scyllo-inosamine + 2-Oxoglutaramate (R08890, EC 2.6.1.100). Catalysed by L-glutamine:2-deoxy-scyllo-inosose/3-amino-2,3-dideoxy-scyllo-inosose aminotransferase: PVK74_08590.
  3-Amino-2,3-dideoxy-scyllo-inosose => 2-Deoxystreptamine. 3-Amino-2,3-dideoxy-scyllo-inosose + L-Glutamine <=> 2-Deoxystreptamine + 2-Oxoglutaramate (R08891, EC 2.6.1.101). Catalysed by L-glutamine:2-deoxy-scyllo-inosose/3-amino-2,3-dideoxy-scyllo-inosose aminotransferase: PVK74_08590.
